# C5-Branched dibasic acid metabolism - Streptomyces xiamenensis
KEGG pathway sxi00660
Organism: Streptomyces xiamenensis (Prokaryotes > Bacteria > Actinomycetota > Streptomyces)
The steps and any description are KEGG's general ones. This genome's genes are matched to them by orthology.
Class: Metabolism > Carbohydrate metabolism

## Isoleucine biosynthesis, pyruvate => 2-oxobutanoate (module M00535, partly present)
1) Pyruvate => (R)-2-Methylmalate. Reaction R07399. No gene is listed for this step.
2) (R)-2-Methylmalate <=> 2-Methylmaleate. (R)-2-Methylmalate <=> 2-Methylmaleate + H2O (R03896, EC 4.2.1.35). Catalysed by 3-isopropylmalate/(R)-2-methylmalate dehydratase large subunit: SXIM_43660; 3-isopropylmalate/(R)-2-methylmalate dehydratase small subunit: SXIM_43680.
3) 2-Methylmaleate <=> D-erythro-3-Methylmalate. 2-Methylmaleate + H2O <=> D-erythro-3-Methylmalate (R03898, EC 4.2.1.35). Catalysed by 3-isopropylmalate/(R)-2-methylmalate dehydratase large subunit: SXIM_43660; 3-isopropylmalate/(R)-2-methylmalate dehydratase small subunit: SXIM_43680.
4) D-erythro-3-Methylmalate <=> 2-Oxobutanoate. 2-Oxobutanoate + CO2 + NADH + H+ <=> D-erythro-3-Methylmalate + NAD+ (R00994, EC 1.1.1.85). Catalysed by 3-isopropylmalate dehydrogenase: SXIM_43420.

## Further reactions
Pyruvate => Parapyruvate. Parapyruvate <=> 2 Pyruvate (R00008, EC 4.1.3.17). Catalysed by 4-hydroxy-4-methyl-2-oxoglutarate aldolase: SXIM_52200.
Pyruvate => (S)-2-Acetolactate. (S)-2-Acetolactate + CO2 <=> 2 Pyruvate (R00226, EC 2.2.1.6). Catalysed by acetolactate synthase I/II/III large subunit: SXIM_16530, SXIM_43300, SXIM_30450; acetolactate synthase I/III small subunit: SXIM_43310.
Itaconate <=> Itaconyl-CoA. ATP + Itaconate + CoA <=> ADP + Orthophosphate + Itaconyl-CoA (R02404, EC 6.2.1.5). Catalysed by succinyl-CoA synthetase alpha subunit: SXIM_33840; succinyl-CoA synthetase beta subunit: SXIM_33830.
